Urea cycle in Hymenochirus curtipes

Class: Nitrogen metabolism. Proteins placed by automatic annotation (unreviewed entries).

Sub-pathway: L-ornithine and urea from L-arginine
Step 1 of 1: arginase (EC 3.5.3.1). Genes: G5DZ37
  L-arginine + H2O = urea + L-ornithine [RHEA:20569]
